N-Glycan biosynthesis - Pocillopora damicornis (lace coral)
KEGG pathway pdam00510
Organism: Pocillopora damicornis (lace coral) (Eukaryotes > Animals > other Eumetazoa > Cnidarians)
Genes are placed on KEGG's reference pathway by orthology. The organism may not use every step.
Class: Metabolism > Glycan biosynthesis and metabolism

[N-glycan precursor trimming (module M00073, complete in this genome)]
1) (Glc)3 (GlcNAc)2 (Man)9 (Asn)1 => (Glc)2 (GlcNAc)2 (Man)9 (Asn)1. H2O + G00009 <=> beta-D-Glucose + G00171 (R05979, EC 3.2.1.106). Catalysed by mannosyl-oligosaccharide glucosidase: 113667488.
2) (Glc)2 (GlcNAc)2 (Man)9 (Asn)1 => (Glc)1 (GlcNAc)2 (Man)9 (Asn)1. H2O + G00171 <=> D-Glucose + G00010 (R05980, EC 3.2.1.207). Catalysed by mannosyl-oligosaccharide alpha-1,3-glucosidase: 113679869.
3) (Glc)1 (GlcNAc)2 (Man)9 (Asn)1 => (GlcNAc)2 (Man)9 (Asn)1. H2O + G00010 <=> D-Glucose + G00011 (R05981, EC 3.2.1.207). Catalysed by mannosyl-oligosaccharide alpha-1,3-glucosidase: 113679869.
4) (GlcNAc)2 (Man)9 (Asn)1 => (GlcNAc)2 (Man)8 (Asn)1. H2O + G00011 <=> D-Mannose + G10694 (R06722, EC 3.2.1.209). Catalysed by endoplasmic reticulum Man9GlcNAc2 1,2-alpha-mannosidase: 113665639, 113673540.
5) (GlcNAc)2 (Man)8 (Asn)1 => (GlcNAc)2 (Man)5 (Asn)1. G10694 + 3 H2O <=> G00012 + 3 D-Mannose (R12479, EC 3.2.1.113). Catalysed by mannosyl-oligosaccharide alpha-1,2-mannosidase: 113678818.

[N-glycan precursor biosynthesis (module M00055, partly present)]
1) Dolichyl phosphate => N-Acetyl-D-glucosaminyldiphosphodolichol. UDP-N-acetyl-alpha-D-glucosamine + Dolichyl phosphate <=> UMP + N-Acetyl-D-glucosaminyldiphosphodolichol (R05969, EC 2.7.8.15). Catalysed by UDP-N-acetylglucosamine--dolichyl-phosphate N-acetylglucosaminephosphotransferase: 113678680.
2) N-Acetyl-D-glucosaminyldiphosphodolichol => N,N'-Chitobiosyldiphosphodolichol. UDP-N-acetyl-D-glucosamine + N-Acetyl-D-glucosaminyldiphosphodolichol <=> UDP + N,N'-Chitobiosyldiphosphodolichol (R05970, EC 2.4.1.141). Catalysed by beta-1,4-N-acetylglucosaminyltransferase: 113685037; beta-1,4-N-acetylglucosaminyltransferase: 113665024.
3) N,N'-Chitobiosyldiphosphodolichol => (GlcNAc)2 (Man)1 (PP-Dol)1. GDP-D-mannose + N,N'-Chitobiosyldiphosphodolichol <=> GDP + G00003 (R05972, EC 2.4.1.142). Catalysed by beta-1,4-mannosyltransferase: 113669287.
4) (GlcNAc)2 (Man)1 (PP-Dol)1 => (GlcNAc)2 (Man)2 (PP-Dol)1. Reaction R05973. No gene is listed for this step.
5) (GlcNAc)2 (Man)2 (PP-Dol)1 => (GlcNAc)2 (Man)3 (PP-Dol)1. Reaction R06238. No gene is listed for this step.
6) (GlcNAc)2 (Man)3 (PP-Dol)1 => (GlcNAc)2 (Man)4 (PP-Dol)1. G00005 + GDP-D-mannose <=> G10526 + GDP (R06127, EC 2.4.1.131). Catalysed by alpha-1,2-mannosyltransferase: 113675129.
7) (GlcNAc)2 (Man)4 (PP-Dol)1 => (GlcNAc)2 (Man)5 (PP-Dol)1. G10526 + GDP-D-mannose <=> G00006 + GDP (R06128, EC 2.4.1.131). Catalysed by alpha-1,2-mannosyltransferase: 113675129.
8) (GlcNAc)2 (Man)5 (PP-Dol)1 => (GlcNAc)2 (Man)6 (PP-Dol)1. Dolichyl phosphate D-mannose + G00006 <=> Dolichyl phosphate + G10595 (R06258, EC 2.4.1.258). Catalysed by alpha-1,3-mannosyltransferase: 113686199.
9) (GlcNAc)2 (Man)6 (PP-Dol)1 => (GlcNAc)2 (Man)7 (PP-Dol)1. Dolichyl phosphate D-mannose + G10595 <=> Dolichyl phosphate + G10596 (R06259, EC 2.4.1.259). Catalysed by alpha-1,2-mannosyltransferase: 113677314.
10) (GlcNAc)2 (Man)7 (PP-Dol)1 => (GlcNAc)2 (Man)8 (PP-Dol)1. Dolichyl phosphate D-mannose + G10596 <=> Dolichyl phosphate + G10597 (R06260, EC 2.4.1.260). Catalysed by alpha-1,6-mannosyltransferase: 113684862.
11) (GlcNAc)2 (Man)8 (PP-Dol)1 => (GlcNAc)2 (Man)9 (PP-Dol)1. Dolichyl phosphate D-mannose + G10597 <=> Dolichyl phosphate + G00007 (R06261, EC 2.4.1.261). Catalysed by alpha-1,2-mannosyltransferase: 113677314.
12) From the substrate of step 1: Dolichyl phosphate => Dolichyl beta-D-glucosyl phosphate. UDP-glucose + Dolichyl phosphate <=> UDP + Dolichyl beta-D-glucosyl phosphate (R01005, EC 2.4.1.117). Catalysed by dolichyl-phosphate beta-glucosyltransferase: 113667586.
13) Dolichyl beta-D-glucosyl phosphate + (GlcNAc)2 (Man)9 (PP-Dol)1 => (Glc)1 (GlcNAc)2 (Man)9 (PP-Dol)1. Dolichyl D-glucosyl phosphate + G00007 <=> Dolichyl phosphate + G10598 (R06262, EC 2.4.1.267). Catalysed by alpha-1,3-glucosyltransferase: 113669542.
14) (Glc)1 (GlcNAc)2 (Man)9 (PP-Dol)1 => (Glc)2 (GlcNAc)2 (Man)9 (PP-Dol)1. Dolichyl D-glucosyl phosphate + G10598 <=> Dolichyl phosphate + G10599 (R06263, EC 2.4.1.265). Catalysed by alpha-1,3-glucosyltransferase: 113683849.
15) (Glc)2 (GlcNAc)2 (Man)9 (PP-Dol)1 => (Glc)3 (GlcNAc)2 (Man)9 (PP-Dol)1. Dolichyl D-glucosyl phosphate + G10599 <=> Dolichyl phosphate + G00008 (R06264, EC 2.4.1.256). Catalysed by alpha-1,2-glucosyltransferase: 113667013.

[N-glycan biosynthesis, complex type (module M00075, partly present)]
1) (GlcNAc)3 (Man)5 (Asn)1 => (GlcNAc)3 (Man)3 (Asn)1. G00013 + 2 H2O <=> G00014 + 2 alpha-D-Mannose (R05984, EC 3.2.1.114). Catalysed by alpha-mannosidase II: 113670726.
2) (GlcNAc)3 (Man)3 (Asn)1 => (GlcNAc)4 (Man)3 (Asn)1. UDP-N-acetyl-D-glucosamine + G00014 <=> UDP + G00015 (R05985, EC 2.4.1.143). Catalysed by alpha-1,6-mannosyl-glycoprotein beta-1,2-N-acetylglucosaminyltransferase: 113669309, 113683959.
3) (GlcNAc)4 (Man)3 (Asn)1 => (GlcNAc)5 (Man)3 (Asn)1. Reaction R05986. No gene is listed for this step.
4) From the product of step 2: (GlcNAc)4 (Man)3 (Asn)1 => (GlcNAc)5 (Man)3 (Asn)1. UDP-N-acetyl-D-glucosamine + G00015 <=> UDP + G00020 (R05987, EC 2.4.1.145). Catalysed by alpha-1,3-mannosylglycoprotein beta-1,4-N-acetylglucosaminyltransferase A/B: 113685461.
5) (GlcNAc)5 (Man)3 (Asn)1 => (GlcNAc)6 (Man)3 (Asn)1. UDP-N-acetyl-D-glucosamine + G00020 <=> UDP + G00021 (R05991, EC 2.4.1.155). Catalysed by alpha-1,3(6)-mannosylglycoprotein beta-1,6-N-acetyl-glucosaminyltransferase: 113671483, 113678068, 113683774, 113683775, 113683780.
6) (GlcNAc)6 (Man)3 (Asn)1 => (GlcNAc)7 (Man)3 (Asn)1. UDP-N-acetyl-D-glucosamine + G00021 <=> UDP + G00022 (R05992, EC 2.4.1.201). Catalysed by alpha-1,3-mannosylglycoprotein beta-1,4-N-acetylglucosaminyltransferase C: 113681963, 113686241, 113682042, 113682084, 113678682, 113681400.
7) From the product of step 2: (GlcNAc)4 (Man)3 (Asn)1 => Core fucose. GDP-L-fucose + G00015 <=> GDP + Core fucose (R05988, EC 2.4.1.68). Catalysed by glycoprotein 6-alpha-L-fucosyltransferase: 113664178.
8) Core fucose => (Gal)2 (GlcNAc)4 (LFuc)1 (Man)3 (Asn)1. Reaction R05989. No gene is listed for this step.
9) (Gal)2 (GlcNAc)4 (LFuc)1 (Man)3 (Asn)1 => DS 3. Reaction R05990. No gene is listed for this step.

[Further reactions]
  (Glc)3 (GlcNAc)2 (Man)9 (PP-Dol)1 + Protein asparagine => Dolichyl diphosphate + (Glc)3 (GlcNAc)2 (Man)9 (Asn)1. Protein asparagine + G00008 <=> Dolichyl diphosphate + G00009 (R05976, EC 2.4.99.18). Catalysed by dolichyl-diphosphooligosaccharide---protein glycosyltransferase: 113667964, 113669392; dolichyl-diphosphooligosaccharide---protein glycosyltransferase subunit 1 (ribophorin I): 113674115; dolichyl-diphosphooligosaccharide---protein glycosyltransferase subunit 2 (ribophorin II): 113672057; dolichyl-diphosphooligosaccharide---protein glycosyltransferase subunit DAD1/OST2: 113667533; dolichyl-diphosphooligosaccharide---protein glycosyltransferase subunit DDOST/WBP1: 113678754; dolichyl-diphosphooligosaccharide---protein glycosyltransferase subunit MAGT1/TUSC3: 113671249; oligosaccharyltransferase complex subunit OSTC: 113674801; transmembrane protein 258: 113668843.
  Dolichol => Dolichyl phosphate. CTP + Dolichol <=> CDP + Dolichyl phosphate (R01018, EC 2.7.1.108). Catalysed by dolichol kinase: 113682294.
  GDP-mannose + Dolichyl phosphate => Dolichyl phosphate D-mannose. GDP-mannose + Dolichyl phosphate <=> GDP + Dolichyl phosphate D-mannose (R01009, EC 2.4.1.83). Catalysed by dolichol-phosphate mannosyltransferase: 113665646; dolichol phosphate-mannose biosynthesis regulatory protein: 113682403; dolichol-phosphate mannosyltransferase subunit 3: 113664498.
  (GlcNAc)2 (Man)5 (Asn)1 => (GlcNAc)3 (Man)5 (Asn)1. UDP-N-acetyl-D-glucosamine + G00012 <=> UDP + G00013 (R05983, EC 2.4.1.101). Catalysed by alpha-1,3-mannosyl-glycoprotein beta-1,2-N-acetylglucosaminyltransferase: 113664252, 113681548.
  Dolichyl diphosphate => Dolichyl phosphate. Dolichyl diphosphate + H2O <=> Dolichyl phosphate + Orthophosphate (R01004, EC 3.6.1.43). Catalysed by dolichyldiphosphatase: 113686872.
  Polyprenol => Dolichol. Dolichol + NADP+ <=> Polyprenol + NADPH + H+ (R12299, EC 1.3.1.94). Catalysed by 3-oxo-5-alpha-steroid 4-dehydrogenase 3 / polyprenol reductase: 113684423.
  ditrans,polycis-Polyprenal => Dolichal. Dolichal + NADP+ <=> ditrans,polycis-Polyprenal + NADPH + H+ (R13444, EC 1.3.1.94). Catalysed by 3-oxo-5-alpha-steroid 4-dehydrogenase 3 / polyprenol reductase: 113684423.

[Interactions and regulation (reference wiring, genes placed by orthology)]
  Key: -> activation, -| inhibition, => induced expression, =| repressed expression, --- binding, -+- dissociation, ..> indirect effect, -/- lost interaction, ... state change.
  113665639 [MAN1B]/113673540 [MAN1B] is linked to 113678818 [MAN1A_C] (relation type not given)
  113678818 [MAN1A_C] is linked to 113664252 [MGAT1]/113681548 [MGAT1] (relation type not given)

[Modules complete in this genome]
  N-glycosylation by oligosaccharyltransferase (M00072)
  N-glycan precursor trimming (M00073)
